S-adenosyl-L-methionine biosynthesis in Spodoptera exigua

Class: Amino-acid biosynthesis. Proteins placed by automatic annotation (unreviewed entries).

Sub-pathway: S-adenosyl-L-methionine from L-methionine
Step 1 of 1: methionine adenosyltransferase (EC 2.5.1.6). Genes: HW555_008103 (A0A835L217)
  L-methionine + ATP + H2O = S-adenosyl-L-methionine + phosphate + diphosphate [RHEA:21080]
